Lipopolysaccharide biosynthesis in Hymenobacter lapidiphilus

Class: Bacterial outer membrane biogenesis. Proteins placed by automatic annotation (unreviewed entries).

Member: 3-deoxy-8-phosphooctulonate synthase (EC 2.5.1.55). Genes: kdsA (HW554_16225, A0A7Y7PRP4)
  D-arabinose 5-phosphate + phosphoenolpyruvate + H2O = 3-deoxy-alpha-D-manno-2-octulosonate-8-phosphate + phosphate [RHEA:14053]
